ethylene biosynthesis I (plants)

Organism: Oryza rufipogon
Source: OrufipogonCyc enzyme list, placed on PMN pathways by enzyme name (computationally predicted pathway/genome database)

Reactions in order:
1. ATP + L-methionine + H2O => S-adenosyl-L-methionine + phosphate + diphosphate (EC 2.5.1.6; S-ADENMETSYN-RXN)
   enzyme: methionine adenosyltransferase, encoded by ORUFI01G13240, ORUFI01G14960, ORUFI05G02560
2. S-adenosyl-L-methionine => H+ + S-methyl-5'-thioadenosine + 1-aminocyclopropane-1-carboxylate (EC 4.4.1.14; 4.4.1.14-RXN)
   enzyme: 1-aminocyclopropane-1-carboxylate synthase, encoded by ORUFI01G06510, ORUFI04G24310, ORUFI05G06670, ORUFI05G12510, ORUFI03G34100, ORUFI06G01850
3. H+ + L-ascorbate + 1-aminocyclopropane-1-carboxylate + dioxygen => 2 H2O + ethene + dehydroascorbate + hydrogen cyanide + CO2 (EC 1.14.17.4; ETHYL-RXN)
   enzyme: 1-aminocyclopropane-1-carboxylate oxidase, encoded by ORUFI09G13290, ORUFI09G13310, ORUFI10G17270, ORUFI06G20260, ORUFI11G05220, ORUFI02G35660, ORUFI04G28780, ORUFI01G23230, ORUFI05G03450, ORUFI05G03460, ORUFI05G03470, ORUFI01G39380, ORUFI09G02170, ORUFI09G02330

Genes (23): ORUFI01G13240, ORUFI01G14960, ORUFI05G02560, ORUFI01G06510, ORUFI04G24310, ORUFI05G06670, ORUFI05G12510, ORUFI03G34100, ORUFI06G01850, ORUFI09G13290, ORUFI09G13310, ORUFI10G17270, ORUFI06G20260, ORUFI11G05220, ORUFI02G35660, ORUFI04G28780, ORUFI01G23230, ORUFI05G03450, ORUFI05G03460, ORUFI05G03470, ORUFI01G39380, ORUFI09G02170, ORUFI09G02330

Identifier: ETHYL-PWY
Synonyms: ethene biosynthesis from methionine
Pathway class: Ethene Biosynthesis
Evidence in the reference record: experimental
References: PMID 19947911

Summary (from the reference record of this pathway):
General Information: Bacteria, fungi, and plants produce ethylene. In plants, ethylene is an important hormone that regulates plant growth and development. It is well-known as a fruit-ripening hormone and is biologically active in trace amounts. Ethylene also plays a general role as a growth inhibitor in promoting leaf and flower senescence and abscission. In plants, methionine is the only known precursor of ethylene biosynthesis. Ethylene is synthesized from methionine through intermediates S-adenosyl-methionine (SAM) and aminocyclopropane-carboxylate (ACC). Ethylene synthesis can be induced by environmental stress and other plant growth hormones such as auxin. Its production and action can be inhibited by specific ethylene inhibitors such as silver and high concentration of CO2.
